# Folate transport and metabolism - Candidatus Methylopumilus universalis
KEGG pathway muv04981
Organism: Candidatus Methylopumilus universalis (Prokaryotes > Bacteria > Betaproteobacteria > Methylopumilus)
Derived from the reference map by orthology, which does not show that the pathway is active here.
Only part of this genome's gene assignments is listed here.
Class: Organismal Systems > Digestive system

## Genes
metH (FIT94_06225): 5-methyltetrahydrofolate--homocysteine methyltransferase [K00548; EC 2.1.1.13]
